L-alanine degradation via dehydrogenase pathway in Geodermatophilus nigrescens

Class: Amino-acid degradation. Proteins placed by automatic annotation (unreviewed entries).

Sub-pathway: NH(3) and pyruvate from L-alanine
Step 1 of 1: alanine dehydrogenase (EC 1.4.1.1). Genes: SAMN05444351_1580 (A0A1M5HG57)
  L-alanine + NAD(+) + H2O = pyruvate + NH4(+) + NADH + H(+) [RHEA:18405]
